Hydrogen sulfide biosynthesis in Advenella mimigardefordensis DPN7

Class: Sulfur metabolism. Proteins placed by automatic annotation (unreviewed entries).

Sub-pathway: hydrogen sulfide from sulfite (NADPH route)
Step 1 of 1: assimilatory sulfite reductase (NADPH) (EC 1.8.1.2). Genes: cysJ (MIM_c29700, W0PDT6), cysI (MIM_c29690, W0PJ40)
  hydrogen sulfide + 3 NADP(+) + 3 H2O = sulfite + 3 NADPH + 4 H(+) [RHEA:13801]
